Cell cycle organisation > organellar DNA replication > DNA recombination > recombination mediator (Whirly)
Erigeron canadensis, MapMan bin assignment (PLAZA 5.0)

Identifier: 13.5.7.1
Parent bin: Cell cycle organisation > organellar DNA replication > DNA recombination

Genes assigned to this bin (2):
- ECA232G0438
- ECA246G2524
